S-adenosyl-L-methionine biosynthesis in Cellulomonas carbonis T26

Class: Amino-acid biosynthesis. Proteins placed by automatic annotation (unreviewed entries).

Sub-pathway: S-adenosyl-L-methionine from L-methionine
Step 1 of 1: methionine adenosyltransferase (EC 2.5.1.6). Genes: metK (N868_06475, A0A0A0BJS6)
  L-methionine + ATP + H2O = S-adenosyl-L-methionine + phosphate + diphosphate [RHEA:21080]
